Prephenate biosynthesis in Vreelandella aquamarina

Class: Metabolic intermediate biosynthesis. Proteins placed by automatic annotation (unreviewed entries).

Sub-pathway: prephenate from chorismate
Step 1 of 1: chorismate mutase (EC 5.4.99.5); prephenate dehydratase (EC 4.2.1.51). Genes: HMEPL2_04210 (A0A0D7V142)
  chorismate = prephenate [RHEA:13897]
  prephenate + H(+) = 3-phenylpyruvate + CO2 + H2O [RHEA:21648]
